One subsystem of Corynebacterium-Pseudopelargi (paromita98/RECONSTRUCTION-OF-GENOME-SCALE-METABOLIC-MODEL), a genome-scale metabolic model of Corynebacterium pseudopelargi: 26 reactions and 1 gene.

1. Butyryl-[acyl-carrier protein]:malonyl-CoA C-acyltransferase(decarboxylating, oxoacyl- and enoyl-reducing), EC 2.3.1.85, 2.3.1.86
   H+ + NADH + But-2-enoyl-[acyl-carrier protein] -> NAD + Butyryl-ACP  (cytosol)
   Genes: NZ_CP033898_1_502691_511651

2. butyryl-[acyl-carrier protein]:malonyl-[acyl-carrier-protein] C-acyltransferase (decarboxylating), EC 2.3.1.85, 2.3.1.86
   H+ + Butyryl-ACP + Malonyl-acyl-carrierprotein- -> CO2 + 3-Oxohexanoyl-[acp] + ACP  (cytosol)
   Genes: NZ_CP033898_1_502691_511651

3. (3R)-3-Hydroxyhexanoyl-[acyl-carrier-protein]:NADP+ oxidoreductase, EC 2.3.1.85, 2.3.1.86
   NADP + D-3-Hydroxyhexanoyl-[acp] <-> H+ + NADPH + 3-Oxohexanoyl-[acp]  (cytosol)
   Genes: NZ_CP033898_1_502691_511651

4. Dodecanoyl-[acyl-carrier protein]:malonyl-CoA C-acyltransferase(decarboxylating, oxoacyl- and enoyl-reducing), EC 2.3.1.85, 2.3.1.86
   H+ + NADH + (2E)-Dodecenoyl-[acp] -> NAD + Dodecanoyl-ACP  (cytosol)
   Genes: NZ_CP033898_1_502691_511651

5. dodecanoyl-[acyl-carrier-protein]:malonyl-[acyl-carrier-protein] C-acyltransferase (decarboxylating), EC 2.3.1.85, 2.3.1.86
   H+ + Dodecanoyl-ACP + Malonyl-acyl-carrierprotein- -> CO2 + 3-oxotetradecanoyl-acp + ACP  (cytosol)
   Genes: NZ_CP033898_1_502691_511651

6. (3R)-3-Hydroxytetradecanoyl-[acyl-carrier-protein]:NADP+ oxidoreductase, EC 2.3.1.85, 2.3.1.86
   NADP + HMA <-> H+ + NADPH + 3-oxotetradecanoyl-acp  (cytosol)
   Genes: NZ_CP033898_1_502691_511651

7. (3R)-3-Hydroxybutanoyl-[acyl-carrier-protein] hydro-lyase, EC 2.3.1.85, 2.3.1.86
   D-3-Hydroxyhexanoyl-[acp] <-> H2O + (2E)-Hexenoyl-[acp]  (cytosol)
   Genes: NZ_CP033898_1_502691_511651

8. Hexanoyl-[acyl-carrier protein]:malonyl-CoA C-acyltransferase(decarboxylating, oxoacyl- and enoyl-reducing), EC 2.3.1.85, 2.3.1.86
   H+ + NADH + (2E)-Hexenoyl-[acp] -> NAD + Hexanoyl-ACP  (cytosol)
   Genes: NZ_CP033898_1_502691_511651

9. hexanoyl-[acyl-carrier protein]:malonyl-[acyl-carrier-protein] C-acyltransferase (decarboxylating), EC 2.3.1.85, 2.3.1.86
   H+ + Hexanoyl-ACP + Malonyl-acyl-carrierprotein- -> CO2 + 3-oxooctanoyl-acp + ACP  (cytosol)
   Genes: NZ_CP033898_1_502691_511651

10. (3R)-3-Hydroxyoctanoyl-[acyl-carrier-protein]:NADP+ oxidoreductase, EC 2.3.1.85, 2.3.1.86
   NADP + (R)-3-Hydroxyoctanoyl-[acyl-carrier protein] <-> H+ + NADPH + 3-oxooctanoyl-acp  (cytosol)
   Genes: NZ_CP033898_1_502691_511651

11. (3R)-3-Hydroxypalmitoyl-[acyl-carrier-protein] hydro-lyase, EC 2.3.1.85, 2.3.1.86
   R-3-hydroxypalmitoyl-acyl-carrierprotein- <-> H2O + (2E)-Hexadecenoyl-[acp]  (cytosol)
   Genes: NZ_CP033898_1_502691_511651

12. Hexadecanoyl-[acyl-carrier protein]:malonyl-CoA C-acyltransferase(decarboxylating, oxoacyl- and enoyl-reducing), EC 2.3.1.85, 2.3.1.86
   H+ + NADH + (2E)-Hexadecenoyl-[acp] -> NAD + hexadecanoyl-acp  (cytosol)
   Genes: NZ_CP033898_1_502691_511651

13. (3R)-3-Hydroxybutanoyl-[acyl-carrier-protein] hydro-lyase, EC 2.3.1.85, 2.3.1.86
   (R)-3-Hydroxyoctanoyl-[acyl-carrier protein] -> H2O + (2E)-Octenoyl-[acp]  (cytosol)
   Genes: NZ_CP033898_1_502691_511651

14. Octanoyl-[acyl-carrier protein]:malonyl-CoA C-acyltransferase(decarboxylating, oxoacyl- and enoyl-reducing), EC 2.3.1.85, 2.3.1.86
   H+ + NADH + (2E)-Octenoyl-[acp] -> NAD + Octanoyl-ACP  (cytosol)
   Genes: NZ_CP033898_1_502691_511651

15. Octanoyl-[acyl-carrier protein]:malonyl-[acyl-carrier-protein] C-acyltransferase (decarboxylating), EC 2.3.1.85, 2.3.1.86
   H+ + Octanoyl-ACP + Malonyl-acyl-carrierprotein- -> CO2 + 3-oxodecanoyl-acp + ACP  (cytosol)
   Genes: NZ_CP033898_1_502691_511651

16. (3R)-3-Hydroxydecanoyl-[acyl-carrier-protein]:NADP+ oxidoreductase, EC 2.3.1.85, 2.3.1.86
   H+ + NADPH + 3-oxodecanoyl-acp -> NADP + (R)-3-Hydroxydecanoyl-[acyl-carrier protein]  (cytosol)
   Genes: NZ_CP033898_1_502691_511651

17. (3R)-3-Hydroxybutanoyl-[acyl-carrier-protein] hydro-lyase, EC 2.3.1.85, 2.3.1.86
   (R)-3-Hydroxydecanoyl-[acyl-carrier protein] <-> H2O + (2E)-Decenoyl-[acp]  (cytosol)
   Genes: NZ_CP033898_1_502691_511651

18. Decanoyl-[acyl-carrier protein]:malonyl-CoA C-acyltransferase(decarboxylating, oxoacyl- and enoyl-reducing), EC 2.3.1.85, 2.3.1.86
   H+ + NADH + (2E)-Decenoyl-[acp] -> NAD + Decanoyl-ACP  (cytosol)
   Genes: NZ_CP033898_1_502691_511651

19. Decanoyl-[acyl-carrier protein]:malonyl-[acyl-carrier-protein] C-acyltransferase (decarboxylating), EC 2.3.1.85, 2.3.1.86
   H+ + Decanoyl-ACP + Malonyl-acyl-carrierprotein- -> CO2 + 3-oxododecanoyl-acp + ACP  (cytosol)
   Genes: NZ_CP033898_1_502691_511651

20. (3R)-3-Hydroxydodecanoyl-[acyl-carrier-protein]:NADP+ oxidoreductase, EC 2.3.1.85, 2.3.1.86
   NADP + D-3-Hydroxydodecanoyl-[acp] <-> H+ + NADPH + 3-oxododecanoyl-acp  (cytosol)
   Genes: NZ_CP033898_1_502691_511651

21. (3R)-3-Hydroxypalmitoyl-[acyl-carrier-protein] hydro-lyase, EC 2.3.1.85, 2.3.1.86
   HMA <-> H2O + (2E)-Tetradecenoyl-[acp]  (cytosol)
   Genes: NZ_CP033898_1_502691_511651

22. Tetradecanoyl-[acyl-carrier protein]:malonyl-CoA C-acyltransferase(decarboxylating, oxoacyl- and enoyl-reducing), EC 2.3.1.85, 2.3.1.86
   H+ + NADH + (2E)-Tetradecenoyl-[acp] -> NAD + Myristoyl-ACP  (cytosol)
   Genes: NZ_CP033898_1_502691_511651

23. Tetradecanoyl-[acyl-carrier protein]:malonyl-[acyl-carrier-protein] C-acyltransferase (decarboxylating), EC 2.3.1.85, 2.3.1.86
   H+ + Myristoyl-ACP + Malonyl-acyl-carrierprotein- -> CO2 + 3-oxohexadecanoyl-acp + ACP  (cytosol)
   Genes: NZ_CP033898_1_502691_511651

24. (3R)-3-Hydroxypalmitoyl-[acyl-carrier-protein]:NADP+ oxidoreductase, EC 2.3.1.85, 2.3.1.86
   NADP + R-3-hydroxypalmitoyl-acyl-carrierprotein- <-> H+ + NADPH + 3-oxohexadecanoyl-acp  (cytosol)
   Genes: NZ_CP033898_1_502691_511651

25. (3R)-3-Hydroxybutanoyl-[acyl-carrier protein]:NADP+ oxidoreductase, EC 2.3.1.85, 2.3.1.86
   NADP + (R)-3-Hydroxybutanoyl-[acyl-carrier protein] <-> H+ + NADPH + Acetoacetyl-ACP  (cytosol)
   Genes: NZ_CP033898_1_502691_511651

26. Acyl-[acyl-carrier-protein]:malonyl-[acyl-carrier-protein] C-acyltransferase (decarboxylating), EC 2.3.1.85, 2.3.1.86
   H+ + Malonyl-acyl-carrierprotein- + Acetyl-ACP -> CO2 + Acetoacetyl-ACP + ACP  (cytosol)
   Genes: NZ_CP033898_1_502691_511651

Subsystem: (5Z)-dodecenoate biosynthesis I